Pathway: Endometrial cancer - Heterocephalus glaber (naked mole-rat)
KEGG pathway hgl05213
Organism: Heterocephalus glaber (naked mole-rat) (Eukaryotes > Animals > Mammals > Rodents)
Genes are placed on KEGG's reference pathway by orthology. The organism may not use every step.
Class: Human Diseases > Cancer: specific types

[Interactions and regulation (reference wiring, genes placed by orthology)]
Key: -> activation, -| inhibition, => induced expression, =| repressed expression, --- binding, -+- dissociation, ..> indirect effect, -/- lost interaction, ... state change.
Pten -/- Phosphatidylinositol-3,4,5-trisphosphate
Egf -> Egfr
Egfr -> Pik3ca group (Pik3ca, Pik3cd, Pik3cb, Pik3r1, Pik3r3, Pik3r2); Grb2
Grb2 -> Sos2/Sos1
Sos2/Sos1 -> Hras/Kras/Nras
Hras/Kras/Nras -> Braf/Raf1/Araf
Braf/Raf1/Araf -> Map2k1/Map2k2 (phosphorylation)
Map2k1/Map2k2 -> Mapk3/Mapk1 (phosphorylation)
Mapk3/Mapk1 -> Elk1 (phosphorylation)
Pik3ca group is linked to Pdpk1 and Ilk via Phosphatidylinositol-3,4,5-trisphosphate
Ilk -> Akt1/Akt3/Akt2 (phosphorylation)
Akt1/Akt3/Akt2 -| Casp9; Bad; Foxo3 (phosphorylation)
Pdpk1 -> Akt1/Akt3/Akt2 (phosphorylation)
Kras -> Braf/Raf1/Araf
the complex of Axin1/Axin2 + Gsk3b + Apc2/Apc -/- Ctnnb1
Ctnnb1 -> Tcf7 group (Tcf7, Tcf7l1, Tcf7l2, Lef1)
Tcf7 group => Myc; Ccnd1
Tp53 -/- Cdkn1a; Gadd45b/Gadd45g/Gadd45a; Bax; Bak1; Ddb2; Polk

[Genes]
Pik3ca (101711934): phosphatidylinositol-4,5-bisphosphate 3-kinase catalytic subunit alpha [K00922; EC 2.7.1.153]
Pik3cd (101712941): phosphatidylinositol-4,5-bisphosphate 3-kinase catalytic subunit delta [K00922; EC 2.7.1.153]
Pik3cb (101715249): phosphatidylinositol-4,5-bisphosphate 3-kinase catalytic subunit beta [K00922; EC 2.7.1.153]
Pten (101714930): phosphatase and tensin homolog [K01110; EC 3.1.3.16, 3.1.3.48, 3.1.3.67]
Apc2 (101699189): APC2, WNT signaling pathway regulator [K02085]
Apc (101704055): APC, WNT signaling pathway regulator [K02085]
Ctnnb1 (101720578): catenin beta 1 [K02105]
Axin1 (101700795): axin 1 [K02157]
Bad (101726042): BCL2 associated agonist of cell death [K02158]
Bax (101713575): BCL2 associated X, apoptosis regulator [K02159]
Tcf7 (101707882): transcription factor 7 (T-cell specific, HMG-box) [K02620]
Pik3r1 (101703691): phosphoinositide-3-kinase regulatory subunit 1 [K02649]
Pik3r3 (101717096): phosphatidylinositol 3-kinase regulatory subunit gamma [K02649]
Pik3r2 (101718815): phosphoinositide-3-kinase regulatory subunit 2 [K02649]
Hras (101716053): HRas proto-oncogene, GTPase [K02833]
Gsk3b (101701301): glycogen synthase kinase 3 beta [K03083; EC 2.7.11.26]
Sos2 (101701753): SOS Ras/Rho guanine nucleotide exchange factor 2 [K03099]
Sos1 (101707893): SOS Ras/Rac guanine nucleotide exchange factor 1 [K03099]
Polk (101718580): DNA polymerase kappa [K03511; EC 2.7.7.7]
Egf (106007527): epidermal growth factor [K04357]
Egfr (101723771): epidermal growth factor receptor [K04361; EC 2.7.10.1]
Grb2 (101717035): growth factor receptor bound protein 2 [K04364]
Braf (101702762): B-Raf proto-oncogene, serine/threonine kinase [K04365; EC 2.7.11.1]
Raf1 (101721841): Raf-1 proto-oncogene, serine/threonine kinase [K04366; EC 2.7.11.1]
Map2k1 (101715628): mitogen-activated protein kinase kinase 1 [K04368; EC 2.7.12.2]
Map2k2 (101707562): mitogen-activated protein kinase kinase 2 [K04369; EC 2.7.12.2]
Mapk3 (101702687): mitogen-activated protein kinase 3 [K04371; EC 2.7.11.24]
Mapk1 (101706099): mitogen-activated protein kinase 1 [K04371; EC 2.7.11.24]
Elk1 (101725319): ELK1, ETS transcription factor [K04375]
Myc (101704740): v-myc avian myelocytomatosis viral oncogene homolog [K04377]
Axin2 (101716964): axin 2 [K04385]
Casp9 (101702898): caspase 9 [K04399; EC 3.4.22.62]
Gadd45b (101710909): growth arrest and DNA damage inducible beta [K04402]
Gadd45g (101711314): growth arrest and DNA damage inducible gamma [K04402]
Gadd45a (101725746): growth arrest and DNA damage inducible alpha [K04402]
Tp53 (101701769): tumor protein p53 [K04451]
Akt1 (101700695): AKT serine/threonine kinase 1 [K04456; EC 2.7.11.1]
Akt3 (101701289): AKT serine/threonine kinase 3 [K04456; EC 2.7.11.1]
Akt2 (101719164): AKT serine/threonine kinase 2 [K04456; EC 2.7.11.1]
Tcf7l1 (101699909): transcription factor 7 like 1 [K04490]
Tcf7l2 (101710380): transcription factor 7 like 2 [K04491]
Lef1 (101711023): lymphoid enhancer binding factor 1 [K04492]
Ccnd1 (101712621): cyclin D1 [K04503]
Erbb2 (101705227): erb-b2 receptor tyrosine kinase 2 [K05083; EC 2.7.10.1]
Cdh1 (101719565): cadherin 1 [K05689]
Ctnna2 (101714477): catenin alpha 2 [K05691]
Ctnna1 (101715878): catenin alpha 1 [K05691]
Ctnna3 (101724879): catenin alpha 3 [K05691]
Ilk (101706216): integrin linked kinase [K06272; EC 2.7.11.1]
Pdpk1 (101709940): 3-phosphoinositide dependent protein kinase 1 [K06276; EC 2.7.11.1]
Cdkn1a (101710552): cyclin dependent kinase inhibitor 1A [K06625]
Kras (101718997): KRAS proto-oncogene, GTPase [K07827]
Nras (101719269): neuroblastoma RAS viral oncogene homolog [K07828]
Mlh1 (101698546): mutL homolog 1 [K08734]
Araf (101723157): A-Raf proto-oncogene, serine/threonine kinase [K08845; EC 2.7.11.1]
Foxo3 (101699251): forkhead box O3 [K09408]
Ddb2 (101715591): damage specific DNA binding protein 2 [K10140]
Bak1 (101707336): BCL2 antagonist/killer 1 [K14021]
